Tricarboxylic acid cycle in Lachancea meyersii CBS 8951

Class: Carbohydrate metabolism. Proteins placed by automatic annotation (unreviewed entries).

Sub-pathway: succinate from succinyl-CoA (ligase route)
Step 1 of 1: succinate--CoA ligase (ADP-forming) (EC 6.2.1.5). Genes: LAME_0B07470G (A0A1G4IXA9), LAME_0H19020G (A0A1G4KIX9)
  succinate + ATP + CoA = succinyl-CoA + ADP + phosphate [RHEA:17661]

Sub-pathway: fumarate from succinate (eukaryal route)
Step 1 of 1: succinate dehydrogenase (EC 1.3.5.1). Genes: LAME_0D07580G (A0A1G4J9T4), LAME_0H16996G (A0A1G4KIC5)
  a quinone + succinate = fumarate + a quinol [RHEA:40523]
